CDP-diacylglycerol biosynthesis in Guillardia theta CCMP2712

Class: Phospholipid metabolism. Proteins placed by automatic annotation (unreviewed entries).

Sub-pathway: CDP-diacylglycerol from sn-glycerol 3-phosphate
Step 3 of 3: phosphatidate cytidylyltransferase (EC 2.7.7.41). Genes: GUITHDRAFT_78510 (L1IMP4), GUITHDRAFT_70608 (A0A0C3TQP0)
  a 1,2-diacyl-sn-glycero-3-phosphate + CTP + H(+) = a CDP-1,2-diacyl-sn-glycerol + diphosphate [RHEA:16229]

Not placed at a step:
Other members. Genes: GUITHDRAFT_111181 (L1J411)
